Organism: Skermanella stibiiresistens SB22. Proteins placed by automatic annotation (unreviewed entries).

Member: 3-hydroxyacyl-CoA dehydrogenase (EC 1.1.1.35). Genes: N825_28205 (W9H591)
  a (3S)-3-hydroxyacyl-CoA + NAD(+) = a 3-oxoacyl-CoA + NADH + H(+) [RHEA:22432]

Pathway: fatty acid beta-oxidation (lipid metabolism) in Skermanella stibiiresistens SB22.
